Protein modification > glycosylation > N-linked glycosylation > oligosaccharyl transferase (OST) complex > component OST2
Oropetium thomaeum, MapMan bin assignment (PLAZA 5.0)

Identifier: 18.1.1.5.2
Parent bin: Protein modification > glycosylation > N-linked glycosylation > oligosaccharyl transferase (OST) complex

Genes assigned to this bin (2):
- Ot_Chr10_g16910
- Ot_Chr1_g04362
